Valine, leucine and isoleucine degradation in Bacillus caseinilyticus SP
Subsystem of EMBL GEMs Bacillus caseinilyticus SP, a genome-scale metabolic model of Bacillus caseinilyticus SP. It holds 7 reactions and 8 genes.
The model file names no subsystems; reactions are grouped by the subsystem or pathway that their identifiers have in BiGG, VMH, KEGG or MetaCyc, so a group may be only a fragment of its pathway.

1. 3-hydroxyacyl-CoA dehydratase (3-hydroxyisobutyryl-CoA) (mitochondria), EC 4.2.1.17
   H2O + 2-Methylprop-2-enoyl-CoA → (S)-3-Hydroxyisobutyryl-CoA  (cytosol)

2. 2 Methylprop 2 enoyl CoA  2 Methylbut 2 enoyl CoA, EC 4.2.1.17
   H2O + Trans-2-Methylbut-2-enoyl-CoA ⇌ (S)-3-Hydroxy-2-methylbutyryl-CoA  (cytosol)
   Genes: WP_090890186.1 or WP_090892333.1

3. 3 hydroxyacyl CoA dehydrogenase  2 Methylacetoacetyl CoA, EC 1.1.1.35
   NAD+ + (S)-3-Hydroxy-2-methylbutyryl-CoA ⇌ H+ + NADH + 2-Methyl-3-acetoacetyl-CoA  (cytosol)
   Genes: WP_090892929.1

4. 2-Methylacetyl-CoA thiolase, EC 2.3.1.9
   CoA + 2-Methyl-3-acetoacetyl-CoA → Acetyl-CoA + Propanoyl-CoA  (cytosol)
   Genes: WP_090892928.1

5. 2-oxoisovalerate dehydrogenase (acylating; 4-methyl-2-oxopentaoate), EC 1.2.1.25
   4-Methyl-2-oxopentanoate + CoA + NAD+ → CO2 + NADH + Isovaleryl-CoA  (cytosol)
   Genes: WP_090886591.1 and WP_090886593.1 and WP_090886595.1 and WP_090886597.1

6. 2-oxoisovalerate dehydrogenase (acylating; 3-methyl-2-oxobutanoate), EC 1.2.1.25
   3-Methyl-2-oxobutanoate + CoA + NAD+ → CO2 + NADH + Isobutyryl-CoA  (cytosol)
   Genes: WP_090886591.1 and WP_090886593.1 and WP_090886595.1 and WP_090886597.1

7. 2-oxoisovalerate dehydrogenase (acylating; 3-methyl-2-oxopentanoate), EC 1.2.1.25
   (S)-3-Methyl-2-oxopentanoate + CoA + NAD+ → CO2 + NADH + 2-Methylbutanoyl-CoA  (cytosol)
   Genes: WP_090886591.1 and WP_090886593.1 and WP_090886595.1 and WP_090886597.1

Genes: WP_090890186.1, WP_090892333.1, WP_090892929.1, WP_090892928.1, WP_090886591.1, WP_090886593.1, WP_090886595.1, WP_090886597.1